Tyrosine, Tryptophan, and Phenylalanine Metabolism in Kibdelosporangium phytohabitans KLBMP1111
Subsystem of EMBL GEMs Kibdelosporangium phytohabitans KLBMP1111, a genome-scale metabolic model of Kibdelosporangium phytohabitans KLBMP1111. It holds 21 reactions and 43 genes.
The model file names no subsystems; reactions are grouped by the subsystem or pathway that their identifiers have in BiGG, VMH, KEGG or MetaCyc, so a group may be only a fragment of its pathway.

reaction | equation | compartment | EC | gene rule | PMID
DDPA: 3-deoxy-D-arabino-heptulosonate 7-phosphate synthetase | D-Erythrose 4-phosphate + H2O + Phosphoenolpyruvate → 2-Dehydro-3-deoxy-D-arabino-heptonate 7-phosphate + Phosphate | cytosol | 2.5.1.54 | WP_054289743.1 or WP_083471832.1 | -
DHQS: 3-dehydroquinate synthase | 2-Dehydro-3-deoxy-D-arabino-heptonate 7-phosphate → 3-Dehydroquinate + Phosphate | cytosol | 4.2.3.4 | WP_054293585.1 | -
DHQTi: 3-dehydroquinate dehydratase, irreversible | 3-Dehydroquinate → 3-Dehydroshikimate + H2O | cytosol | 4.2.1.10 | WP_054291799.1 or WP_054293584.1 | -
SHK3Dr: Shikimate dehydrogenase | 3-Dehydroshikimate + H+ + NADPH ⇌ NADP+ + Shikimate | cytosol | 1.1.1.282 | WP_054293598.1 or WP_054294493.1 | -
SHKK: Shikimate kinase | ATP + Shikimate → ADP + H+ + Shikimate 5-phosphate | cytosol | 2.7.1.71 | WP_054293586.1 | -
PSCVT: 3-phosphoshikimate 1-carboxyvinyltransferase | Phosphoenolpyruvate + Shikimate 5-phosphate ⇌ 5-O-(1-Carboxyvinyl)-3-phosphoshikimate + Phosphate | cytosol | 2.5.1.19 | WP_054295463.1 | -
CHORS: Chorismate synthase | 5-O-(1-Carboxyvinyl)-3-phosphoshikimate → Chorismate + Phosphate | cytosol | 4.2.3.5 | WP_054293587.1 | -
ANS: Anthranilate synthase | Chorismate + L-Glutamine → Anthranilate + L-Glutamate + H+ + Pyruvate | cytosol | 4.1.3.27 | WP_054290041.1 or WP_054290475.1 or WP_054291081.1 or WP_054294463.1 or WP_054297351.1 or (WP_054290475.1 and WP_054291151.1) or (WP_054291081.1 and WP_063810084.1) or (WP_054291081.1 and WP_083472164.1) | -
ANPRT: Anthranilate phosphoribosyltransferase | Anthranilate + 5-Phospho-alpha-D-ribose 1-diphosphate → Diphosphate + N-(5-Phospho-D-ribosyl)anthranilate | cytosol | 2.4.2.18 | WP_054289695.1 or WP_054290475.1 or WP_054291080.1 or WP_054291081.1 or WP_054291151.1 or WP_054294467.1 | -
PRAIi: Phosphoribosylanthranilate isomerase (irreversible) | N-(5-Phospho-D-ribosyl)anthranilate → 1-(2-Carboxyphenylamino)-1-deoxy-D-ribulose 5-phosphate | cytosol | 5.3.1.24 | WP_054292629.1 or WP_054294694.1 | -
IGPS: Indole-3-glycerol-phosphate synthase | 1-(2-Carboxyphenylamino)-1-deoxy-D-ribulose 5-phosphate + H+ → C'-(3-Indolyl)-glycerol 3-phosphate + CO2 + H2O | cytosol | 4.1.1.48 | WP_054291145.1 or WP_054294463.1 or WP_054294683.1 or WP_054296809.1 | -
TRPS1: Tryptophan synthase (indoleglycerol phosphate) | C'-(3-Indolyl)-glycerol 3-phosphate + L-Serine → Glyceraldehyde 3-phosphate + H2O + L-Tryptophan | cytosol | 4.2.1.20 | WP_054291079.1 or (WP_054291079.1 and WP_083472696.1) or (WP_054291088.1 and WP_083472696.1) or (WP_054291146.1 and WP_083472696.1) or (WP_054294682.1 and WP_054297350.1) | -
TRPAS2: Tryptophanase (L-tryptophan) | H2O + L-Tryptophan ⇌ Indole + Ammonium + Pyruvate | cytosol | 4.1.99.1 | WP_054290688.1 | -
TRPS2: Tryptophan synthase (indole) | Indole + L-Serine → H2O + L-Tryptophan | cytosol | 4.2.1.20 | WP_054291079.1 or WP_054291088.1 or WP_054291146.1 or (WP_054294682.1 and WP_054297350.1) | -
TRPS3: Tryptophan synthase (indoleglycerol phosphate) | C'-(3-Indolyl)-glycerol 3-phosphate → Glyceraldehyde 3-phosphate + Indole | cytosol | 4.2.1.20 | WP_083472696.1 or (WP_054294682.1 and WP_054297350.1) | -
PHETA1: Phenylalanine transaminase | 2-Oxoglutarate + L-Phenylalanine ⇌ L-Glutamate + Phenylpyruvate | cytosol | 2.6.1.9 | WP_054291153.1 or WP_054291753.1 or WP_054293178.1 or WP_054294392.1 or WP_054295820.1 or WP_054296295.1 or WP_083471829.1 | -
TYRTA: Tyrosine transaminase | 2-Oxoglutarate + L-Tyrosine ⇌ 3-(4-Hydroxyphenyl)pyruvate + L-Glutamate | cytosol | 2.6.1.1, 2.6.1.5, 2.6.1.57 | WP_054291153.1 or WP_054291753.1 or WP_054293178.1 or WP_054294392.1 or WP_054295820.1 or WP_083471829.1 | -
IOR3b: Indolepyruvate ferredoxin oxidoreductase (hydroxyphenylpyvurate) | 3-(4-Hydroxyphenyl)pyruvate + CoA + Ferredoxin (oxidized form 4:2) ⇌ CO2 + H+ + 4 Hydroxyphenylacetyl CoA C29H42N7O18P3S + Ferredoxin (reduced form 4:2) | cytosol | - | - | -
CHORM: Chorismate mutase | Chorismate → Prephenate | cytosol | 5.4.99.5 | WP_054293155.1 | -
PPND: Prephenate dehydrogenase | NAD+ + Prephenate → 3-(4-Hydroxyphenyl)pyruvate + CO2 + NADH | cytosol | 1.3.1.12 | WP_054287712.1 | -
PPNDH: Prephenate dehydratase | H+ + Prephenate → CO2 + H2O + Phenylpyruvate | cytosol | 4.2.1.91 | WP_054287636.1 | -

Genes: WP_054289695.1, WP_054290475.1, WP_054291080.1, WP_054291081.1, WP_054291151.1, WP_054294467.1, WP_054290041.1, WP_054294463.1, WP_054297351.1, WP_063810084.1, WP_083472164.1, WP_054293155.1, WP_054293587.1, WP_054289743.1, WP_083471832.1, WP_054293585.1, WP_054291799.1, WP_054293584.1, WP_054291145.1, WP_054294683.1, WP_054296809.1, WP_054291153.1, WP_054291753.1, WP_054293178.1, WP_054294392.1, WP_054295820.1, WP_054296295.1, WP_083471829.1, WP_054287712.1, WP_054287636.1, WP_054292629.1, WP_054294694.1, WP_054295463.1, WP_054293598.1, WP_054294493.1, WP_054293586.1, WP_054290688.1, WP_054291079.1, WP_083472696.1, WP_054291088.1, WP_054291146.1, WP_054294682.1, WP_054297350.1